Clusters of the STRING functional association network
Organism: Rhodanobacter denitrificans

Regulation of cell shape, and Cell division site: AGG87360.1, AGG87566.1, AGG87567.1, AGG87568.1, mrdA, mrdB, AGG87571.1, rlpA, AGG87573.1, AGG87574.1, ftsB, AGG89671.1, AGG90237.1, ftsZ, ftsA, ftsQ, ddl, murC, murG, ftsW, mraY, murF, murE, ftsI, ftsL, rsmH, mraZ, AGG90409.1, AGG90590.1, AGG90595.1, ftsE, AGG90908.1
Cell shape, and Cell division site: AGG87566.1, AGG87567.1, AGG87568.1, mrdA, mrdB, AGG87571.1, rlpA, AGG87573.1, AGG87574.1, ftsB, ftsZ, ftsA, ftsQ, ddl, murC, murG, ftsW, mraY, murF, murE, ftsI, ftsL, rsmH, mraZ
Cell division site, and Vancomycin resistance: ftsB, ftsZ, ftsA, ftsQ, ddl, murC, murG, ftsW, mraY, murF, murE, ftsI, ftsL, rsmH, mraZ
Peptidoglycan synthesis: ftsZ, ftsA, ddl, murC, murG, ftsW, mraY, murF, murE, ftsI
Vancomycin resistance: ddl, murC, murG, mraY, murF
Mixed, incl. Cell cycle protein, and Penicillin-binding Protein dimerisation domain: AGG87566.1, AGG87567.1, AGG87568.1, mrdA, mrdB
Mixed, incl. Septum digestion after cytokinesis, and Sporulation-like domain superfamily: AGG89671.1, AGG90590.1, AGG90595.1, ftsE, AGG90908.1
Mixed, incl. UDP-N-acetyl-D-mannosamine/glucosamine dehydrogenase, and Amino sugar biosynthetic process: glmM, AGG89268.1, murB, AGG90128.1, murA, AGG90381.1, glmU
Mixed, incl. ParB/Sulfiredoxin, and AAA domain: AGG89042.1, AGG89072.1, AGG89073.1, AGG89289.1, AGG89290.1, AGG89292.1, aat, AGG90134.1, AGG90591.1, AGG90970.1, AGG90971.1
ParB/Sulfiredoxin, and AAA domain: AGG89042.1, AGG89072.1, AGG89073.1, AGG89289.1, AGG90970.1, AGG90971.1
Phosphotransferase system, and Ribosomal small subunit binding: AGG90210.1, hprK, AGG90212.1, AGG90214.1, AGG90215.1
Valine, leucine and isoleucine biosynthesis, and Aspartate family amino acid biosynthetic process: AGG87734.1, AGG87744.1, AGG87799.1, AGG87800.1, AGG87801.1, AGG87802.1, AGG87811.1, AGG88414.1, AGG88415.1, asd, dapB, AGG89497.1, AGG89645.1, dapA, dapD, AGG90263.1, metE, metK, ahcY, AGG90369.1, ilvE, lysA, AGG90516.1, AGG90702.1, AGG90707.1, thrB, AGG90709.1, leuA, ilvE-2, leuC, leuD, leuB, ilvD, ilvC, AGG90718.1, AGG90719.1, ilvA, AGG90738.1, dapF
Valine, leucine and isoleucine biosynthesis, and Cysteine and methionine metabolism: AGG87734.1, AGG87744.1, AGG87799.1, AGG87800.1, AGG87801.1, AGG87802.1, AGG87811.1, AGG88414.1, AGG88415.1, AGG89497.1, AGG89645.1, metE, metK, ahcY, AGG90369.1, ilvE, AGG90702.1, AGG90707.1, thrB, AGG90709.1, leuA, ilvE-2, leuC, leuD, leuB, ilvD, ilvC, AGG90718.1, AGG90719.1, ilvA, AGG90738.1
Cysteine and methionine metabolism: AGG87734.1, AGG87744.1, AGG87799.1, AGG87800.1, AGG87801.1, AGG87802.1, AGG87811.1, AGG88414.1, AGG88415.1, AGG89497.1, metE, metK, ahcY, AGG90369.1, AGG90702.1, AGG90707.1, thrB, AGG90709.1
Selenocompound metabolism, and One-carbon metabolic process: AGG87734.1, AGG87744.1, AGG87799.1, AGG87801.1, AGG88414.1, AGG88415.1, metE, metK, ahcY, AGG90369.1, AGG90702.1
Cys/Met metabolism, pyridoxal phosphate-dependent enzyme, and Cysteine synthase/cystathionine beta-synthase, pyridoxal-phosphate attachment site: AGG87734.1, AGG87744.1, AGG87799.1, AGG87801.1, ahcY, AGG90702.1
S-methyltransferase activity, and FAD-linked oxidoreductase-like: AGG88414.1, AGG88415.1, metE, metK, AGG90369.1
Threonine biosynthetic process, and Homoserine/serine acetyltransferase MetX-like: AGG87800.1, AGG87802.1, AGG87811.1, AGG89497.1, AGG90707.1, thrB, AGG90709.1
Valine, leucine and isoleucine biosynthesis: AGG89645.1, ilvE, leuA, ilvE-2, leuC, leuD, leuB, ilvD, ilvC, AGG90718.1, AGG90719.1, ilvA, AGG90738.1
Leucine biosynthesis, and Dehydratase family: leuC, leuD, leuB, ilvD, ilvC
Lysine biosynthesis: asd, dapB, dapA, dapD, AGG90263.1, lysA, AGG90516.1, dapF
Phenylalanine, tyrosine and tryptophan biosynthesis, and Histidine biosynthesis: aroQ, aroB, aroK, aroC, trpF, trpB, trpA, AGG88514.1, hisG, hisD, hisC, hisB, hisH, hisA, hisF, hisI, AGG88597.1, aroA, AGG89074.1, trpC, trpD, AGG90460.1, trpE, AGG90701.1, aroE
Aromatic amino acid biosynthesis, and ADC synthase: aroQ, aroB, aroK, aroC, trpF, trpB, trpA, AGG88597.1, aroA, AGG89074.1, trpC, trpD, AGG90460.1, trpE, AGG90701.1, aroE
ADC synthase, and Tryptophan biosynthesis: AGG88597.1, trpC, trpD, AGG90460.1, trpE
